L-tyrosine biosynthesis in Naematelia encephala

Class: Amino-acid biosynthesis. Proteins placed by automatic annotation (unreviewed entries).

Sub-pathway: (4-hydroxyphenyl)pyruvate from prephenate (NADP(+) route)
Step 1 of 1: prephenate dehydrogenase (NADP(+)) (EC 1.3.1.13). Genes: BCR39DRAFT_525057 (A0A1Y2BB75)
  prephenate + NADP(+) = 3-(4-hydroxyphenyl)pyruvate + CO2 + NADPH [RHEA:21640]
